# Oxidative phosphorylation - Ehrlichia sp. JZT12
KEGG pathway ehj00190
Organism: Ehrlichia sp. JZT12 (Prokaryotes > Bacteria > Alphaproteobacteria > Ehrlichia)
Genes are placed on KEGG's reference pathway by orthology. The organism may not use every step.
Class: Metabolism > Energy metabolism

## Reactions
  Succinate + Quinone => Fumarate + Hydroquinone. Quinone + Succinate <=> Hydroquinone + Fumarate (R02164, EC 1.3.5.1). Catalysed by succinate dehydrogenase flavoprotein subunit: sdhA (K6025_04710); succinate dehydrogenase iron-sulfur subunit: K6025_04705; succinate dehydrogenase cytochrome b subunit: sdhC (K6025_01720); succinate dehydrogenase membrane anchor subunit: sdhD (K6025_01725).
  Ubiquinone + NADH + H+ => Ubiquinol + NAD+. Ubiquinone + NADH + H+ + 4 H+ <=> Ubiquinol + NAD+ + 4 H+ (R11945, EC 7.1.1.2). Catalysed by NADH-quinone oxidoreductase subunit A: K6025_02290; NADH-quinone oxidoreductase subunit B: K6025_02285; NADH-quinone oxidoreductase subunit C: K6025_02280; NADH-quinone oxidoreductase subunit D: K6025_03270; NADH-quinone oxidoreductase subunit E: nuoE (K6025_03275); NADH-quinone oxidoreductase subunit F: nuoF (K6025_03645); NADH-quinone oxidoreductase subunit G: nuoG (K6025_03260); NADH-quinone oxidoreductase subunit H: nuoH (K6025_03265); NADH-quinone oxidoreductase subunit I: nuoI (K6025_02920); NADH-quinone oxidoreductase subunit J: K6025_03630; NADH-quinone oxidoreductase subunit K: nuoK (K6025_03625); NADH-quinone oxidoreductase subunit L: nuoL (K6025_03620); NADH-quinone oxidoreductase subunit M: K6025_03615; NADH-quinone oxidoreductase subunit N: K6025_03610.

## Other genes on the map
  K6025_03780: cytochrome b/b6 [K00412]
  K6025_03775: cytochrome c1 [K00413]
  cyoE (K6025_01405): (GenBank) heme o synthase [K02257; EC 2.5.1.141]
  K6025_00675: cytochrome c oxidase subunit 3 [K02276; EC 7.1.1.9]
  ctaD (K6025_01410): (GenBank) cytochrome c oxidase subunit I [K02274; EC 7.1.1.9]
  coxB (K6025_01415): (GenBank) cytochrome c oxidase subunit II [K02275; EC 7.1.1.9]
  K6025_01220: cytochrome c oxidase assembly protein [K02258]
  K6025_04810: COX15/CtaA family protein [K02259; EC 1.17.99.9]
  K6025_04655: cytochrome c family protein [K08738]
  atpA (K6025_00190): (GenBank) F0F1 ATP synthase subunit alpha [K02111; EC 7.1.2.2, 7.2.2.1]
  atpD (K6025_03525): (GenBank) F0F1 ATP synthase subunit beta [K02112; EC 7.1.2.2, 7.2.2.1]
  K6025_03085: F0F1 ATP synthase subunit gamma [K02115]
  atpH (K6025_00195): (GenBank) ATP synthase F1 subunit delta [K02113]
  K6025_03520: hypothetical protein [K02114]
  K6025_01090: F0F1 ATP synthase subunit A [K02108]
  K6025_01075: hypothetical protein [K02109]
  K6025_01080: hypothetical protein [K02109]
  K6025_01085: F0F1 ATP synthase subunit C [K02110]
  ppa (K6025_01365): (GenBank) inorganic diphosphatase [K01507; EC 3.6.1.1]

## Modules complete in this genome
  NADH:quinone oxidoreductase, prokaryotes (M00144)
  Succinate dehydrogenase, prokaryotes (M00149)
  Cytochrome c oxidase, prokaryotes (M00155)
  F-type ATPase, prokaryotes and chloroplasts (M00157)
